TVP23B: predicted functional interactions
Reactome functional interaction network. Organism: Homo sapiens.

- TVP23B has a predicted functional interaction (classifier score) with YIPF1 (0.89), YIPF2 (0.89).